EMBL GEMs Pelobacter propionicus DSM 2379: PHAs Metabolism
Organism: Pelobacter propionicus DSM 2379
8 reactions and 1 gene.
The model file names no subsystems; reactions are grouped by the subsystem or pathway that their identifiers have in BiGG, VMH, KEGG or MetaCyc, so a group may be only a fragment of its pathway.

1. 3 Hydroxyacyl ACPCoA Transacylase
   (R)-3-Hydroxydecanoyl-[acyl-carrier protein] + Coenzyme A ⇌ Acyl carrier protein + (R)-Hydroxydecanoyl-CoA  (cytosol)

2. 3 Hydroxyacyl ACPCoA Transacylase
   (R)-3-Hydroxytetradecanoyl-[acyl-carrier protein] + Coenzyme A ⇌ Acyl carrier protein + (R)-3-hydroxytetradecanoyl-coa  (cytosol)

3. 3 Hydroxyacyl ACPCoA Transacylase
   (R)-3-Hydroxyhexanoyl-[acyl-carrier protein] + Coenzyme A ⇌ Acyl carrier protein + (R)-Hydroxyhexanoyl-CoA  (cytosol)

4. 3 Hydroxyacyl ACPCoA Transacylase
   (R)-3-Hydroxyoctanoyl-[acyl-carrier protein] + Coenzyme A ⇌ Acyl carrier protein + (R)-Hydroxyoctanoyl-CoA  (cytosol)

5. 3R  3 Hydroxyacyl CoANADP oxidoreductase, EC 1.1.1.36
   3-Oxooctanoyl-CoA + H+ + Nicotinamide adenine dinucleotide phosphate - reduced ⇌ Nicotinamide adenine dinucleotide phosphate + (R)-Hydroxyoctanoyl-CoA  (cytosol)
   Genes: WP_011734843.1

6. 3R  3 Hydroxyacyl CoANADP oxidoreductase, EC 1.1.1.36
   3-Oxohexanoyl-CoA + H+ + Nicotinamide adenine dinucleotide phosphate - reduced ⇌ Nicotinamide adenine dinucleotide phosphate + (R)-Hydroxyhexanoyl-CoA  (cytosol)
   Genes: WP_011734843.1

7. 3R  3 Hydroxyacyl CoANADP oxidoreductase, EC 1.1.1.36
   3-Oxotetradecanoyl-CoA + H+ + Nicotinamide adenine dinucleotide phosphate - reduced ⇌ Nicotinamide adenine dinucleotide phosphate + (R)-3-hydroxytetradecanoyl-coa  (cytosol)
   Genes: WP_011734843.1

8. 3R  3 Hydroxyacyl CoANADP oxidoreductase, EC 1.1.1.36
   3-Oxodecanoyl-CoA + H+ + Nicotinamide adenine dinucleotide phosphate - reduced ⇌ Nicotinamide adenine dinucleotide phosphate + (R)-Hydroxydecanoyl-CoA  (cytosol)
   Genes: WP_011734843.1